# JAK-STAT signaling pathway - Macaca nemestrina (pig-tailed macaque)
KEGG pathway mni04630
Organism: Macaca nemestrina (pig-tailed macaque) (Eukaryotes > Animals > Mammals > Primates)
Projected from a reference pathway through KEGG orthologs, so not all of it need apply to this organism.
Class: Environmental Information Processing > Signal transduction

Interactions and regulation (reference wiring, genes placed by orthology):
  Key: -> activation, -| inhibition, => induced expression, =| repressed expression, --- binding, -+- dissociation, ..> indirect effect, -/- lost interaction, ... state change.
  IL2 group (IL2, IL4, IL7, IL9, IL15, IL21, TSLP) -> the complex of IL2RA group (IL2RA, IL2RB, IL2RG, IL4R, IL7R, IL9R, IL15RA, IL21R, CRLF2) + JAK1/JAK3
  the complex of IL2RA group + JAK1/JAK3 -> STAT1 group (STAT1, STAT3, STAT5A, STAT5B, STAT6) (phosphorylation)
  STAT1 group ... STAT1 group
  STAT1 group => CISH; SOCS1 group (SOCS1, SOCS2, SOCS3, SOCS4, SOCS5, SOCS7, SOCS6); BCL2; BCL2L1; MCL1; PIM1; MYC; CCND1/CCND2/CCND3; CDKN1A; 105468120 [AOX]/105468125 [AOX]/105468286 [AOX]; GFAP
  CISH -| STAT1 group; STAT5A/STAT5B; STAT1/STAT3/STAT6; STAT3; STAT3/STAT4; STAT3/STAT5A/STAT5B; STAT1/STAT2; STAT1/STAT3
  STAT3 ... STAT3
  STAT3 => CISH; SOCS1 group; BCL2; BCL2L1; MCL1; PIM1; MYC; CCND1/CCND2/CCND3; CDKN1A; 105468120 [AOX]/105468125 [AOX]/105468286 [AOX]; GFAP
  SOCS1 group -| JAK1/JAK3; JAK2; the complex of JAK1/JAK2 + TYK2; the complex of JAK1/JAK3 + TYK2; the complex of JAK2 + TYK2; the complex of JAK1 + TYK2; JAK1/JAK2
  JAK1/JAK3 -> PTPN11; PIK3CB group (PIK3CB, PIK3CD, PIK3CA, PIK3R1, PIK3R2, PIK3R3) (phosphorylation)
  PIK3CB group -> AKT3/AKT1/AKT2 (indirect effect)
  AKT3/AKT1/AKT2 -> MTOR (indirect effect)
  the complex of JAK1/JAK3 + TYK2 -> PTPN11; PIK3CB group (phosphorylation)
  the complex of JAK1/JAK2 + TYK2 -> PTPN11; PIK3CB group (phosphorylation)
  JAK2 -> PTPN11; PIK3CB group (phosphorylation)
  the complex of JAK1 + TYK2 -> PTPN11; PIK3CB group (phosphorylation)
  the complex of JAK2 + TYK2 -> PTPN11; PIK3CB group (phosphorylation)
  JAK1/JAK2 -> PTPN11; PIK3CB group (phosphorylation)
  STAT1/STAT3/STAT6 ... STAT1/STAT3/STAT6
  STAT1/STAT3/STAT6 => CISH; SOCS1 group; BCL2; BCL2L1; MCL1; PIM1; MYC; CCND1/CCND2/CCND3; CDKN1A; 105468120 [AOX]/105468125 [AOX]/105468286 [AOX]; GFAP
  STAT5A/STAT5B ... STAT5A/STAT5B
  STAT5A/STAT5B => CISH; SOCS1 group; BCL2; BCL2L1; MCL1; PIM1; MYC; CCND1/CCND2/CCND3; CDKN1A; 105468120 [AOX]/105468125 [AOX]/105468286 [AOX]; GFAP
  STAT1/STAT2 ... STAT1/STAT2
  STAT1/STAT2 => CISH; SOCS1 group; BCL2; BCL2L1; MCL1; PIM1; MYC; CCND1/CCND2/CCND3; CDKN1A; 105468120 [AOX]/105468125 [AOX]/105468286 [AOX]; GFAP
  STAT3/STAT5A/STAT5B ... STAT3/STAT5A/STAT5B
  STAT3/STAT5A/STAT5B => CISH; SOCS1 group; BCL2; BCL2L1; MCL1; PIM1; MYC; CCND1/CCND2/CCND3; CDKN1A; 105468120 [AOX]/105468125 [AOX]/105468286 [AOX]; GFAP
  STAT3/STAT4 ... STAT3/STAT4
  STAT3/STAT4 => CISH; SOCS1 group; BCL2; BCL2L1; MCL1; PIM1; MYC; CCND1/CCND2/CCND3; CDKN1A; 105468120 [AOX]/105468125 [AOX]/105468286 [AOX]; GFAP
  STAT1/STAT3 ... STAT1/STAT3
  STAT1/STAT3 => CISH; SOCS1 group; BCL2; BCL2L1; MCL1; PIM1; MYC; CCND1/CCND2/CCND3; CDKN1A; 105468120 [AOX]/105468125 [AOX]/105468286 [AOX]; GFAP
  STAT1/STAT3 ... STAT1/STAT3
  STAT1/STAT3 => CISH; SOCS1 group; BCL2; BCL2L1; MCL1; PIM1; MYC; CCND1/CCND2/CCND3; CDKN1A; 105468120 [AOX]/105468125 [AOX]/105468286 [AOX]; GFAP
  PTPN2 -| JAK1/JAK3; JAK2; the complex of JAK1/JAK2 + TYK2; the complex of JAK1/JAK3 + TYK2; the complex of JAK2 + TYK2; the complex of JAK1 + TYK2; JAK1/JAK2 (dephosphorylation)
  PTPN6 -| JAK1/JAK3; JAK2; the complex of JAK1/JAK2 + TYK2; the complex of JAK1/JAK3 + TYK2; the complex of JAK2 + TYK2; the complex of JAK1 + TYK2; JAK1/JAK2 (dephosphorylation)
  STAM/STAM2 -> JAK1/JAK3; JAK2; the complex of JAK1/JAK2 + TYK2; the complex of JAK1/JAK3 + TYK2; the complex of JAK2 + TYK2; the complex of JAK1 + TYK2; JAK1/JAK2
  IL3/IL5/CSF2 -> the complex of JAK2 + IL5RA/CSF2RA/CSF2RB
  the complex of JAK2 + IL5RA/CSF2RA/CSF2RB -> STAT5A/STAT5B (phosphorylation)
  IL6 group (IL6, IL11, IL13, IL27, IL31, OSM, LIF, CNTF, CTF1, CLCF1, 105483006 [CTF2]) -> the complex of JAK1/JAK2 + IL4R group (IL4R, IL6R, IL6ST, IL11RA, IL13RA1, IL13RA2, IL31RA, OSMR, LIFR, CNTFR) + TYK2
  the complex of JAK1/JAK2 + IL4R group + TYK2 -> STAT1/STAT3/STAT6 (phosphorylation)
  IL10 group (IL10, IL19, IL22, IL20, IL24, IL26) -> the complex of IL10RA group (IL10RA, IL10RB, IL20RA, IL20RB, IL22RA1, IL22RA2) + JAK1/JAK3 + TYK2
  the complex of IL10RA group + JAK1/JAK3 + TYK2 -> STAT3 (phosphorylation)
  PTPN2 -| STAT1 group; STAT5A/STAT5B; STAT1/STAT3/STAT6; STAT3; STAT3/STAT4; STAT3/STAT5A/STAT5B; STAT1/STAT2; STAT1/STAT3 (dephosphorylation)
  PIAS1 group (PIAS1, PIAS2, PIAS3, PIAS4) -| STAT1 group; STAT5A/STAT5B; STAT1/STAT3/STAT6; STAT3; STAT3/STAT4; STAT3/STAT5A/STAT5B; STAT1/STAT2; STAT1/STAT3
  IL12A/IL12B/IL23A -> the complex of JAK2 + IL12RB1/IL12RB2/IL23R + TYK2
  the complex of JAK2 + IL12RB1/IL12RB2/IL23R + TYK2 -> STAT3/STAT4 (phosphorylation)
  EPO group (EPO, GH1, PRL, THPO, CSF3, LEP, 105468986 [GH], 105469367 [GH], 105483028 [GH], 105483030 [GH]) -> the complex of JAK2 + EPOR group (EPOR, GHR, PRLR, MPL, CSF3R, LEPR)
  the complex of JAK2 + EPOR group -> STAT3/STAT5A/STAT5B (phosphorylation)
  IFNA21 group (IFNA21, IFNA8, IFNA6, IFNB1, IFNE, IFNK, IFNW1, 105498418 [IFNA], 105498425 [IFNA], 105498426 [IFNA], 105498430 [IFNA], 105495378 [IFNL2_3], 105498427 [IFNW]) -> the complex of JAK1 + IFNAR2/IFNLR1/IL10RB + TYK2
  the complex of JAK1 + IFNAR2/IFNLR1/IL10RB + TYK2 -> STAT1/STAT2 (phosphorylation)
  EP300/CREBBP -> STAT1 group; STAT5A/STAT5B; STAT1/STAT3/STAT6; STAT3; STAT3/STAT4; STAT3/STAT5A/STAT5B; STAT1/STAT2; STAT1/STAT3
  FHL1 ubiquitinates STAT1 group, STAT5A/STAT5B, STAT1/STAT3/STAT6, STAT3, STAT3/STAT4, STAT3/STAT5A/STAT5B, STAT1/STAT2 and STAT1/STAT3
  IFNG -> the complex of JAK1/JAK2 + IFNGR1/IFNGR2
  the complex of JAK1/JAK2 + IFNGR1/IFNGR2 -> STAT1/STAT3 (phosphorylation)
  EGF/PDGFA/PDGFB -> the complex of JAK1/JAK2 + EGFR/PDGFRA/PDGFRB
  the complex of JAK1/JAK2 + EGFR/PDGFRA/PDGFRB -> STAT1/STAT3 (phosphorylation)
  IRF9 --- STAT1/STAT2
  the complex of GRB2 + PTPN11 -> SOS1/SOS2
  SOS1/SOS2 -> HRAS
  HRAS -> RAF1

Genes:
  105468120: aldehyde oxidase 2 [K00157; EC 1.2.3.1]
  105468125: aldehyde oxidase 1 [K00157; EC 1.2.3.1]
  105468286: LOW QUALITY PROTEIN: aldehyde oxidase 4-like [K00157; EC 1.2.3.1]
  PIK3CB (105469947): phosphatidylinositol 4,5-bisphosphate 3-kinase catalytic subunit beta isoform isoform X1 [K00922; EC 2.7.1.153]
  PIK3CD (105478978): phosphatidylinositol 4,5-bisphosphate 3-kinase catalytic subunit delta isoform isoform X1 [K00922; EC 2.7.1.153]
  PIK3CA (105489973): phosphatidylinositol 4,5-bisphosphate 3-kinase catalytic subunit alpha isoform [K00922; EC 2.7.1.153]
  BCL2 (105477002): apoptosis regulator Bcl-2 [K02161]
  MCL1 (105497810): induced myeloid leukemia cell differentiation protein Mcl-1 isoform X1 [K02539]
  PIK3R1 (105475205): phosphatidylinositol 3-kinase regulatory subunit alpha isoform X1 [K02649]
  PIK3R2 (105488082): LOW QUALITY PROTEIN: phosphatidylinositol 3-kinase regulatory subunit beta [K02649]
  PIK3R3 (105494953): LOW QUALITY PROTEIN: phosphatidylinositol 3-kinase regulatory subunit gamma [K02649]
  HRAS (105494134): GTPase HRas isoform X1 [K02833]
  SOS1 (105465416): son of sevenless homolog 1 [K03099]
  SOS2 (105481847): LOW QUALITY PROTEIN: son of sevenless homolog 2 [K03099]
  EGF (105486254): pro-epidermal growth factor isoform X1 [K04357]
  PDGFA (105483431): platelet-derived growth factor subunit A isoform X2 [K04359]
  EGFR (105493061): epidermal growth factor receptor isoform X1 [K04361; EC 2.7.10.1]
  PDGFRA (105463522): platelet-derived growth factor receptor alpha [K04363; EC 2.7.10.1]
  GRB2 (105469160): growth factor receptor-bound protein 2 [K04364]
  RAF1 (105477727): RAF proto-oncogene serine/threonine-protein kinase isoform X1 [K04366; EC 2.7.11.1]
  MYC (105492792): myc proto-oncogene protein isoform X1 [K04377]
  JAK2 (105491847): tyrosine-protein kinase JAK2 isoform X1 [K04447; EC 2.7.10.2]
  AKT3 (105474669): RAC-gamma serine/threonine-protein kinase isoform X1 [K04456; EC 2.7.11.1]
  AKT1 (105489842): RAC-alpha serine/threonine-protein kinase [K04456; EC 2.7.11.1]
  AKT2 (105495343): RAC-beta serine/threonine-protein kinase isoform X1 [K04456; EC 2.7.11.1]
  EP300 (105464388): histone acetyltransferase p300 [K04498; EC 2.3.1.48]
  CREBBP (105467854): CREB-binding protein isoform X1 [K04498; EC 2.3.1.48]
  CCND1 (105469727): G1/S-specific cyclin-D1 [K04503]
  BCL2L1 (105496162): bcl-2-like protein 1 isoform X1 [K04570]
  IFNG (105473416): interferon gamma isoform X1 [K04687]
  STAT3 (105472413): signal transducer and activator of transcription 3 [K04692]
  IRF9 (105477854): interferon regulatory factor 9 [K04693]
  SOCS1 (105467765): suppressor of cytokine signaling 1 [K04694]
  SOCS2 (105483704): suppressor of cytokine signaling 2 [K04695]
  SOCS3 (105469243): suppressor of cytokine signaling 3 [K04696]
  SOCS4 (105481786): suppressor of cytokine signaling 4 [K04697]
  SOCS5 (105464971): suppressor of cytokine signaling 5 [K04698]
  SOCS7 (105472282): suppressor of cytokine signaling 6/7 [K04699]
  SOCS6 (105476945): suppressor of cytokine signaling 6/7 [K04699]
  CISH (105480497): cytokine inducible SH2-containing protein [K04701]
  PIM1 (105474540): serine/threonine-protein kinase pim-1 [K04702; EC 2.7.11.1]
  STAM (105488228): signal transducing adapter molecule 1 isoform X1 [K04705]
  STAM2 (105492661): signal transducing adapter molecule 2 [K04705]
  PIAS1 (105488018): E3 SUMO-protein ligase PIAS1 [K04706; EC 2.3.2.-]
  IL3 (105467189): interleukin-3 [K04736]
  CSF2RB (105464508): cytokine receptor common subunit beta [K04738]
  IL6R (105497972): LOW QUALITY PROTEIN: interleukin-6 receptor subunit alpha [K05055]
  IL11RA (105485695): interleukin 11 receptor alpha [K05056]
  OSMR (105473105): oncostatin-M-specific receptor subunit beta isoform X1 [K05057]
  LIFR (105473100): leukemia inhibitory factor receptor [K05058]
  CNTFR (105485689): ciliary neurotrophic factor receptor [K05059]
  IL6ST (105499399): interleukin 6 signal transducer [K05060]
  CSF3R (105494725): granulocyte colony-stimulating factor receptor isoform X1 [K05061]
  LEPR (105498455): leptin receptor [K05062]
  IL12RB1 (105488730): interleukin 12 receptor beta-1 [K05063]
  IL12RB2 (105498469): interleukin 12 receptor beta-2 [K05064]
  IL23R (105498470): interleukin 23 receptor [K05065]
  CSF2RA (105478257): granulocyte-macrophage colony-stimulating factor receptor alpha [K05066]
  IL5RA (105477608): interleukin 5 receptor alpha [K05067]
  IL2RA (105494366): interleukin-2 receptor subunit alpha isoform X1 [K05068]
  IL2RB (105464497): interleukin-2 receptor subunit beta isoform X2 [K05069]
  IL2RG (105476651): cytokine receptor common subunit gamma [K05070]
  IL4R (105463220): interleukin-4 receptor subunit alpha [K05071]
  IL7R (105473067): interleukin-7 receptor subunit alpha [K05072]
  IL9R (105467981): interleukin 9 receptor [K05073]
  IL15RA (105494369): interleukin 15 receptor alpha [K05074]
  IL21R (105463221): interleukin 21 receptor [K05075]
  IL13RA1 (105468380): interleukin 13 receptor alpha-1 [K05076]
  IL13RA2 (105490493): interleukin 13 receptor alpha-2 [K05077]
  CRLF2 (105478256): thymic stromal-derived lymphopoietin receptor [K05078]
  EPOR (105472438): erythropoietin receptor [K05079]
  GHR (105487459): growth hormone receptor isoform X1 [K05080]
  PRLR (105473061): prolactin receptor [K05081]
  MPL (105494880): thrombopoietin receptor [K05082]
  PDGFRB (105466873): platelet-derived growth factor receptor beta [K05089; EC 2.7.10.1]
  IFNAR2 (105472707): interferon alpha/beta receptor 2 isoform X1 [K05131]
  IFNGR1 (105465687): interferon gamma receptor 1 [K05132]
  IFNGR2 (105472941): interferon gamma receptor 2 [K05133]
  IL10RA (105476423): interleukin 10 receptor alpha [K05134]
  IL10RB (105472706): interleukin 10 receptor beta [K05135]
  IL20RA (105465683): interleukin 20 receptor alpha [K05136]
  IL20RB (105469919): interleukin 20 receptor beta [K05137]
  IL22RA1 (105494443): interleukin 22 receptor alpha 1 [K05138]
  IL22RA2 (105465685): interleukin 22 receptor alpha 2 [K05139]
  IFNLR1 (105494444): interferon lambda receptor 1 [K05140]
  IL6 (105475680): interleukin-6 isoform X1 [K05405]
  IL12A (105488536): interleukin-12 subunit alpha [K05406]
  IFNA21 (105465888): LOW QUALITY PROTEIN: interferon alpha-21 [K05414]
  105498418: interferon alpha-1/13-like [K05414]
  IFNA8 (105498422): interferon alpha-8 [K05414]
  IFNA6 (105498424): interferon alpha-6 [K05414]
  105498425: interferon alpha-1/13 [K05414]
  105498426: interferon alpha-2 [K05414]
  105498430: interferon alpha-4 [K05414]
  IFNB1 (105465886): interferon beta [K05415]
  IL11 (105488173): interleukin 11 [K05417]
  OSM (105487244): oncostatin-M isoform X2 [K05418]
  LIF (105487245): leukemia inhibitory factor [K05419]
  CNTF (105496093): ciliary neurotrophic factor [K05420]
  CLCF1 (105469675): cardiotrophin-like cytokine factor 1 [K05421]
  CTF1 (105482941): cardiotrophin 1 [K05422]
  CSF3 (105472231): granulocyte colony-stimulating factor isoform X2 [K05423]
  LEP (105474689): leptin [K05424]
  IL12B (105482347): interleukin-12 subunit beta [K05425]
  IL23A (105474145): interleukin 23 subunit alpha [K05426]
  CSF2 (105467187): granulocyte-macrophage colony-stimulating factor [K05427]
  IL5 (105467174): interleukin-5 [K05428]
  IL2 (105486135): interleukin-2 precursor [K05429]
  IL4 (105467168): interleukin-4 isoform X1 [K05430]
  IL7 (105483548): interleukin-7 isoform X1 [K05431]
  IL9 (105467115): interleukin 9 [K05432]
  IL15 (105493292): interleukin 15 [K05433]
  IL21 (105486137): interleukin 21 [K05434]
  IL13 (105467171): interleukin 13 [K05435]
  TSLP (105471117): thymic stromal lymphopoietin [K05436]
  EPO (105498043): erythropoietin isoform X2 [K05437]
  105468986: somatotropin isoform X1 [K05438]
  GH1 (105468988): somatotropin isoform X1 [K05438]
  105469367: somatotropin-like [K05438]
  105483028: somatotropin-like isoform X1 [K05438]
  105483030: LOW QUALITY PROTEIN: somatotropin-like [K05438]
  PRL (105482522): prolactin isoform X1 [K05439]
  IFNW1 (105465887): interferon omega-1 [K05440]
  105498427: interferon alpha-1-like [K05440]
  IFNK (105493866): interferon kappa [K05441]
  IFNE (105498421): interferon epsilon isoform X1 [K05442]
  IL10 (105484849): interleukin-10 precursor [K05443]
  IL19 (105484853): interleukin 19 [K05444]
  IL22 (105473412): interleukin 22 [K05445]
  IL26 (105473415): interleukin 26 [K05446]
  GFAP (105468854): glial fibrillary acidic protein isoform X1 [K05640]
  PTPN6 (105484215): tyrosine-protein phosphatase non-receptor type 6 isoform X1 [K05697; EC 3.1.3.48]
  CDKN1A (105474528): cyclin-dependent kinase inhibitor 1 [K06625]
  THPO (105480132): thrombopoietin [K06854]
  MTOR (105473151): LOW QUALITY PROTEIN: serine/threonine-protein kinase mTOR [K07203; EC 2.7.11.1]
  PTPN11 (105493385): tyrosine-protein phosphatase non-receptor type 11 isoform X1 [K07293; EC 3.1.3.48]
  CCND2 (105484147): G1/S-specific cyclin-D2 [K10151]
  CCND3 (105489611): G1/S-specific cyclin-D3 isoform X1 [K10152]
  JAK1 (105498461): tyrosine-protein kinase JAK1 isoform X1 [K11217; EC 2.7.10.2]
  JAK3 (105486722): tyrosine-protein kinase JAK3 [K11218; EC 2.7.10.2]
  TYK2 (105475871): non-receptor tyrosine-protein kinase TYK2 isoform X1 [K11219; EC 2.7.10.2]
  STAT1 (105468204): signal transducer and activator of transcription 1-alpha/beta [K11220]
  STAT2 (105474140): signal transducer and activator of transcription 2 [K11221]
  STAT4 (105468202): signal transducer and activator of transcription 4 [K11222]
  STAT5A (105472122): signal transducer and activator of transcription 5A [K11223]
  STAT5B (105472124): LOW QUALITY PROTEIN: signal transducer and activator of transcription 5B [K11224]
  STAT6 (105474118): signal transducer and activator of transcription 6 [K11225]
  FHL1 (105481378): four and a half LIM domains protein 1 isoform X1 [K14365]
  PIAS2 (105499676): E3 SUMO-protein ligase PIAS2 [K16063; EC 2.3.2.-]
  PIAS3 (105479037): E3 SUMO-protein ligase PIAS3 [K16064; EC 2.3.2.-]
  PIAS4 (105485384): E3 SUMO-protein ligase PIAS4 isoform X1 [K16065; EC 2.3.2.27]
  PDGFB (105464425): platelet-derived growth factor subunit B [K17386]
  PTPN2 (105478932): tyrosine-protein phosphatase non-receptor type 2 isoform X1 [K18026; EC 3.1.3.48]
  IL27 (105482870): interleukin 27 subunit alpha [K22629]
  IL31RA (105499499): interleukin 31 receptor subunit alpha [K22630]
  IL31 (105494429): interleukin 31 [K22631]
  IL20 (105484850): interleukin 20 [K22667]
  IL24 (105484857): interleukin 24 [K22668]
  105495378: interferon lambda 2/3 [K22669]
  105483006: cardiotrophin 2 [K24382]
